CTP biosynthesis via salvage pathway in Enterococcus florum

Class: Pyrimidine metabolism. Proteins placed by automatic annotation (unreviewed entries).

Sub-pathway: CTP from cytidine
Step 1 of 3: uridine/cytidine kinase (EC 2.7.1.48). Genes: udk (NRIC_19910, A0A4P5P8E0)
  cytidine + ATP = CMP + ADP + H(+) [RHEA:24674]
  uridine + ATP = UMP + ADP + H(+) [RHEA:16825]
